Gluconeogenesis in Candidatus Cytomitobacter indipagum

Class: Carbohydrate biosynthesis. Proteins placed by automatic annotation (unreviewed entries).

Member: L-erythrulose-1-phosphate isomerase (EC 5.3.1.33). Genes: FZC35_02055 (A0A5C0UDS2)
  L-erythrulose 1-phosphate = D-erythrulose 4-phosphate [RHEA:49588]
